A KEGG organism pathway
Organism: Paucimonas lemoignei (Prokaryotes > Bacteria > Betaproteobacteria > Paucimonas)
Projected from a reference pathway through KEGG orthologs, so not all of it need apply to this organism.

Interactions and regulation (reference wiring, genes placed by orthology)
  Orthophosphate is linked to phoR_2 (relation type not given).
  phoR_2 activates phoB_2 by phosphorylation.
  Magnesium cation is linked to phoQ_2 (relation type not given).
  phoQ_2 activates phoP_2 by phosphorylation.
  Polymyxin B is linked to phoQ_2 (relation type not given).
  Potassium cation is linked to envZ_1 (relation type not given).
  envZ_1 activates ompR_1 by phosphorylation.
  phoB_1 induces expression of mucD_2.
  csrA-1/csrA_1/csrA_2 induces expression of barA_4.
  barA_4 activates uvrY_1 by phosphorylation.
  Copper is linked to cusS_1 group (cusS_1, yedV, copS, cusS_2) (relation type not given).
  cusS_1 group activates copR_1 group (copR_1, copR_3, copR_4, copR_6, czcR1) by phosphorylation.
  bvgS_1/bvgS_2 activates bvgA_1/bvgA_2 by phosphorylation.
  Potassium cation activates kdpD.
  kdpD activates kdpE by phosphorylation.
  kdpE induces expression of kdpB and NCTC10937_02227 [kdpF].
  rssA activates copR_2 by phosphorylation.
  copR_2 induces expression of NCTC10937_00896 [tctA] and NCTC10937_00897 [tctB].
  fixL_1 activates fixJ_2 by phosphorylation.
  fixJ_2 induces expression of fimD, NCTC10937_00870 [flp] and pulD_1/ptlH/tadG.
  Nitrogen is linked to glnL (relation type not given).
  glnL activates ntrC_3 by phosphorylation.
  ntrC_3 induces expression of puuA_1 group (puuA_1, puuA_2, puuA_3, glnT, puuA_4, glnA).
  Succinate/(S)-Malate/L-Aspartate is linked to dctB_1/dctB_2 (relation type not given).
  dctB_1/dctB_2 activates dctD_1/dctD_2 by phosphorylation.
  dctD_1/dctD_2 induces expression of dctA_1 group (dctA_1, dctA_2, dctA_3, dctA_4).
  pilS activates the complex of pilR + NCTC10937_01024 [rpoN] by phosphorylation.
  kinB activates algB by phosphorylation.
  algB induces expression of algD.
  The complex of mcp4_2 + cheA_1 + cheW_1 activates phoP_1 and pleD_2 by phosphorylation.
  The complex of cheA_2/cheA_3 + aer group (aer, bdlA_2, hlyB7_2, mcpB_11, mcpB_12, trg_7) activates cheY_1/cheY_2, cheB_2/cheB_3/cheB1 and cheV_1/cheV_2/cheV_3 by phosphorylation.
  cheB_2/cheB_3/cheB1 inhibits aer group by demethylation.
  cheR_1/cheR_2/cheR_3 activates aer group by methylation.
  The complex of mcpB_2 + cheW_2 + frzE activates cph2_5 and cheB_1 by phosphorylation.
  cheB_1 inhibits mcpB_2 by demethylation.
  cph2_5 is linked to 3',5'-Cyclic diGMP (relation type not given).
  wspC activates mcpB_2 by methylation.
  yehU activates algR by phosphorylation.
  algR induces expression of algD.
  ntrC_2 induces expression of zraS_2.
  zraS_2 activates glnG by phosphorylation.
  NCTC10937_01024 [rpoN] induces expression of zraS_2.
  NCTC10937_01024 [rpoN] induces expression of dctB_3.
  dctB_3 activates dctD_4 by phosphorylation.
  dctD_4 induces expression of artM_7, gltK, artQ_3 and gltI.
  L-Glutamate is linked to dctB_3 (relation type not given).
  regB activates regA by phosphorylation.
  regA induces expression of petA, petB, NCTC10937_03714 [ccoN]/NCTC10937_03718 [ccoN], ccoP1/ccoP2, appC and appB.
  barA_3 activates NCTC10937_03810 [hptB] by phosphorylation.
  NCTC10937_03810 [hptB] activates afsQ1 by phosphorylation.
  luxQ_2 activates NCTC10937_03810 [hptB] by phosphorylation.

Genes
  sfcA (NCTC10937_01571): malate dehydrogenase [K00027; EC 1.1.1.38]
  algD (NCTC10937_04283): GDP-mannose 6-dehydrogenase [K00066; EC 1.1.1.132]
  NCTC10937_03714: cytochrome-c oxidase subunit I [K00404; EC 7.1.1.9]
  NCTC10937_03718: cytochrome-c oxidase subunit I [K00404; EC 7.1.1.9]
  ccoP1 (NCTC10937_03717): cytochrome c oxidase cbb3-type subunit III [K00406]
  ccoP2 (NCTC10937_03721): cytochrome c oxidase cbb3-type subunit III [K00406]
  petA (NCTC10937_01055): ubiquinol-cytochrome C reductase, iron-sulfur subunit [K00411; EC 7.1.1.8]
  petB (NCTC10937_01056): cytochrome b [K00412]
  appC (NCTC10937_00910): cytochrome bd ubiquinol oxidase, subunit I [K00425; EC 7.1.1.7]
  appB (NCTC10937_00911): cytochrome bd ubiquinol oxidase subunit II [K00426; EC 7.1.1.7]
  cheR_1 (NCTC10937_02466): MCP methyltransferase, CheR-type [K00575; EC 2.1.1.80]
  cheR_2 (NCTC10937_02860): protein-glutamate O-methyltransferase [K00575; EC 2.1.1.80]
  cheR_3 (NCTC10937_03841): protein-glutamate O-methyltransferase [K00575; EC 2.1.1.80]
  fadA_1 (NCTC10937_01853): acetyl-CoA acetyltransferase [K00626; EC 2.3.1.9]
  thlA_1 (NCTC10937_02800): acetyl-CoA acetyltransferase [K00626; EC 2.3.1.9]
  thlA_2 (NCTC10937_04504): acetyl-CoA acetyltransferase [K00626; EC 2.3.1.9]
  fadI (NCTC10937_04740): acetyl-CoA acetyltransferase [K00626; EC 2.3.1.9]
  glnD (NCTC10937_01464): PII uridylyl-transferase [K00990; EC 2.7.7.59]
  phoD (NCTC10937_00995): twin-arginine translocation pathway signal [K01113; EC 3.1.3.1]
  glsA (NCTC10937_02876): glutaminase [K01425; EC 3.5.1.2]
  ampC (NCTC10937_01814): beta-lactamase [K01467; EC 3.5.2.6]
  NCTC10937_02227: K+-transporting ATPase subunit F [K01545]
  kdpB (NCTC10937_02229): potassium-transporting ATPase subunit B [K01547; EC 7.2.2.6]
  wecB (NCTC10937_04657): UDP-N-acetylglucosamine 2-epimerase [K01791; EC 5.1.3.14]
  puuA_1 (NCTC10937_00460): glutamine synthetase [K01915; EC 6.3.1.2]
  puuA_2 (NCTC10937_00463): glutamine synthetase [K01915; EC 6.3.1.2]
  puuA_3 (NCTC10937_01745): putative glutamine synthetase [K01915; EC 6.3.1.2]
  glnT (NCTC10937_03448): glutamate--ammonia ligase [K01915; EC 6.3.1.2]
  puuA_4 (NCTC10937_03848): glutamine synthetase [K01915; EC 6.3.1.2]
  glnA (NCTC10937_04987): glutamine synthetase [K01915; EC 6.3.1.2]
  NCTC10937_03577: capsular polysaccharide biosynthesis protein [K01991]
  pstS_1 (NCTC10937_02304): phosphate ABC transporter substrate-binding protein [K02040]
  pstS_2 (NCTC10937_05192): phosphate ABC transporter, periplasmic phosphate-binding protein [K02040]
  atoE (NCTC10937_03585): short-chain fatty acids transporter [K02106]
  NCTC10937_00077: cytochrome oxidase assembly [K02259; EC 1.17.99.9]
  pulD_1 (NCTC10937_00872): pilus assembly protein CpaC [K02280]
  ptlH (NCTC10937_00874): type II secretion system protein E [K02283; EC 7.4.2.8]
  dnaA (NCTC10937_00001): chromosomal replication initiator protein [K02313]
  fliA (NCTC10937_03797): RNA polymerase sigma factor FliA [K02405]
  fliC (NCTC10937_03826): flagellin [K02406]
  NCTC10937_00870: Flp/Fap pilin component [K02651]
  phoP_1 (NCTC10937_00335): response regulator receiver [K02657]
  pleD_2 (NCTC10937_00336): twitching motility protein PilH [K02658]
  cheW_1 (NCTC10937_00337): twitching motility protein PilI [K02659]
  mcp4_2 (NCTC10937_00338): twitching motility protein PilJ [K02660]
  pilR (NCTC10937_00955): type 4 fimbriae expression regulatory protein pilR [K02667]
  pilS (NCTC10937_00956): sensor protein PilS [K02668; EC 2.7.13.3]
  NCTC10937_01024: RNA polymerase factor sigma-54 [K03092]
  bdlA_2 (NCTC10937_03226): histidine kinase [K03406]
  hlyB7_2 (NCTC10937_03597): hemolysin secretion protein HlyB [K03406]
  mcpB_11 (NCTC10937_03910): methyl-accepting chemotaxis protein [K03406]
  mcpB_12 (NCTC10937_04362): methyl-accepting chemotaxis protein [K03406]
  trg_7 (NCTC10937_04627): histidine kinase, HAMP region: chemotaxis sensory transducer [K03406]
  cheA_2 (NCTC10937_02857): histidine kinase, CheA [K03407; EC 2.7.13.3]
  cheA_3 (NCTC10937_03794): CheW-like protein [K03407; EC 2.7.13.3]
  cheB_2 (NCTC10937_02467): protein-glutamate methylesterase [K03412; EC 3.1.1.61, 3.5.1.44]
  cheB_3 (NCTC10937_02862): chemotaxis protein CheB [K03412; EC 3.1.1.61, 3.5.1.44]
  cheB1 (NCTC10937_03793): chemotaxis protein CheB [K03412; EC 3.1.1.61, 3.5.1.44]
  cheY_1 (NCTC10937_02855): chemotaxis protein CheY [K03413]
  cheY_2 (NCTC10937_03796): response regulator receiver protein [K03413]
  cheV_1 (NCTC10937_01194): chemotaxis protein CheV [K03415]
  cheV_2 (NCTC10937_01938): CheW-like domain protein [K03415]
  cheV_3 (NCTC10937_03842): response regulator receiver:CheW-like protein [K03415]
  csrA-1 (NCTC10937_01651): carbon storage regulator [K03563]
  csrA_1 (NCTC10937_03598): carbon storage regulator [K03563]
  csrA_2 (NCTC10937_03860): carbon storage regulator [K03563]
  aer (NCTC10937_00264): aerotaxis receptor Aer [K03776]
  mucD_2 (NCTC10937_01331): peptidase S1, chymotrypsin:PDZ/DHR/GLGF [K04771; EC 3.4.21.107]
  cheA_1 (NCTC10937_00339): response regulator receiver:CheW-like protein :ATP-binding region, ATPase-like:Hpt [K06596]
  pucM (NCTC10937_03760): transthyretin family protein [K07127; EC 3.5.2.17]
  yedY_2 (NCTC10937_04473): methionine sulfoxide reductase catalytic subunit [K07147; EC 1.8.-.-]
  NCTC10937_03205: anti-FecI sigma factor FecR [K07165]
  NCTC10937_04311: putative transmembrane sensor protein [K07165]
  fimD (NCTC10937_01187): outer membrane usher protein [K07347]
  phoR_2 (NCTC10937_05181): PAS:ATP-binding region, ATPase-like:histidine kinase A, N-terminal [K07636; EC 2.7.13.3]
  phoQ_2 (NCTC10937_04060): sensor histidine kinase [K07637; EC 2.7.13.3]
  envZ_1 (NCTC10937_00229): sensor histidine kinase [K07638; EC 2.7.13.3]
  cusS_1 (NCTC10937_01180): heavy metal sensor kinase [K07644; EC 2.7.13.3]
  yedV (NCTC10937_01805): heavy metal sensor kinase [K07644; EC 2.7.13.3]
  copS (NCTC10937_01966): sensor protein CopS [K07644; EC 2.7.13.3]
  cusS_2 (NCTC10937_02177): heavy metal sensor kinase [K07644; EC 2.7.13.3]
  kdpD (NCTC10937_02231): osmosensitive K+ channel Signal transduction histidine kinase [K07646; EC 2.7.13.3]
  rssA (NCTC10937_01322): histidine kinase, Classic [K07649; EC 2.7.13.3]
  phoB_2 (NCTC10937_05180): transcriptional regulator [K07657]
  ompR_1 (NCTC10937_00228): response regulator [K07659]
  phoP_2 (NCTC10937_04061): virulence transcriptional regulatory protein PhoP [K07660]
  phoB_1 (NCTC10937_01681): OmpR family response regulator [K07662]
  copR_1 (NCTC10937_01181): DNA-binding heavy metal response regulator [K07665]
  copR_3 (NCTC10937_01806): heavy metal response regulator [K07665]
  copR_4 (NCTC10937_01967): DNA-binding copper response regulator [K07665]
  copR_6 (NCTC10937_02178): heavy metal response regulator [K07665]
  czcR1 (NCTC10937_05052): transcriptional activator protein CzcR [K07665]
  kdpE (NCTC10937_02232): two component transcriptional regulator [K07667]
  barA_4 (NCTC10937_04046): response regulator receiver:ATP-binding region, ATPase-like:histidine kinase, HAMP region:histidine kinase A, N-terminal:Hpt [K07678; EC 2.7.13.3]
  bvgS_1 (NCTC10937_01409): sensory box histidine kinase/response regulator [K07679; EC 2.7.13.3]
  bvgS_2 (NCTC10937_02072): PAS [K07679; EC 2.7.13.3]
  rcsB (NCTC10937_01410): LuxR response regulator receiver [K07687]
  uvrY_1 (NCTC10937_02766): LuxR response regulator receiver [K07689]
  bvgA_1 (NCTC10937_02073): LuxR response regulator receiver [K07690]
  bvgA_2 (NCTC10937_04214): LuxR family DNA-binding response regulator [K07690]
  glnL (NCTC10937_04991): nitrogen regulation histidine kinase [K07708; EC 2.7.13.3]
  ntrC_3 (NCTC10937_04992): two-component response regulator NtrC [K07712]
  zraR_2 (NCTC10937_04495): response regulator receiver:sigma-54 factor, interaction region [K07713]
  copR_2 (NCTC10937_01321): OmpR family response regulator [K07774]
  mdtC_2 (NCTC10937_02492): multidrug efflux pump [K07788]
  mdtC_3 (NCTC10937_02493): multidrug efflux pump [K07789]
  NCTC10937_00896: putative integral membrane protein [K07793]
  NCTC10937_00897: tripartite tricarboxylate transporter TctB [K07794]
  mdtA (NCTC10937_02491): membrane fusion protein, multidrug efflux system [K07799]
  yehU (NCTC10937_00112): histidine kinase internal region [K08082; EC 2.7.13.3]
  algR (NCTC10937_00113): alginate biosynthesis regulatory protein AlgR [K08083]
  ddpX (NCTC10937_02132): D-alanyl-D-alanine dipeptidase [K08641; EC 3.4.13.22]
  gltI (NCTC10937_04232): amino acid ABC transporter substrate-binding protein [K10001]
  gltK (NCTC10937_04234): ABC transporter permease [K10002]
  artQ_3 (NCTC10937_04233): amino acid ABC transporter permease [K10003]
  artM_7 (NCTC10937_04235): ABC transporter ATP-binding protein [K10004; EC 7.4.2.1]
  dctB_1 (NCTC10937_00252): sensor histidine kinase [K10125; EC 2.7.13.3]
  dctB_2 (NCTC10937_01275): sensor histidine kinase [K10125; EC 2.7.13.3]
  dctD_1 (NCTC10937_00251): sigma-54 dependent DNA-binding response regulator [K10126]
  dctD_2 (NCTC10937_01274): helix-turn-helix, Fis-type [K10126]
  ntrC_2 (NCTC10937_03821): sigma-54 dependent transcriptional regulator, flagellar regulatory protein [K10941]
  zraS_2 (NCTC10937_03820): flagellar sensor histidine kinase FleS [K10942; EC 2.7.13.3]
  glnG (NCTC10937_03819): helix-turn-helix, Fis-type [K10943]
  dctA_1 (NCTC10937_01289): aerobic C4-dicarboxylate transport protein [K11103]
  dctA_2 (NCTC10937_02381): aerobic C4-dicarboxylate transport protein [K11103]
  dctA_3 (NCTC10937_03386): aerobic C4-dicarboxylate transport protein [K11103]
  dctA_4 (NCTC10937_04059): aerobic C4-dicarboxylate transport protein [K11103]
  cph1_1 (NCTC10937_02213): multi-sensor signal transduction histidine kinase [K11354; EC 2.7.13.3]
  kinB (NCTC10937_00101): putative two-component system sensor kinase [K11383; EC 2.7.13.3]
  algB (NCTC10937_00102): two component sigma-54 specific Fis family transcriptional regulator [K11384]
  cph2_5 (NCTC10937_01429): diguanylate cyclase [K11444; EC 2.7.7.65]
  dctP (NCTC10937_02760): TRAP-type transport system periplasmic protein [K11688]
  yiaO_1 (NCTC10937_02910): TRAP-type transport system periplasmic protein [K11688]
  yiaO_2 (NCTC10937_04649): TRAP-type transport system periplasmic protein [K11688]
  siaT_1 (NCTC10937_02762): TRAP-type transport system large permease protein [K11690]
  siaT_2 (NCTC10937_02911): TRAP-type transport system large permease protein [K11690]
  siaT_3 (NCTC10937_04651): TRAP-type transport system large permease protein [K11690]
  tolC_1 (NCTC10937_00721): outer membrane protein [K12340]
  tolC_2 (NCTC10937_04690): outer membrane protein [K12340]
  wspC (NCTC10937_01425): chemotaxis protein methyltransferase WspC [K13486]
  mcpB_2 (NCTC10937_01423): methyl-accepting chemotaxis protein WspA [K13487]
  cheW_2 (NCTC10937_01424): chemotaxis-related protein WspB [K13488]
  frzE (NCTC10937_01427): sensor histidine kinase\/response regulator [K13490]
  cheB_1 (NCTC10937_01428): chemotaxis-specific methylesterase [K13491; EC 3.1.1.61]
  spo0F_3 (NCTC10937_02469): response regulator receiver [K13589]
  mprF (NCTC10937_01520): membrane protein [K14205; EC 2.3.2.3]
  fixJ_4 (NCTC10937_03147): NarL family response regulator [K14987]
  regB (NCTC10937_04579): sensor histidine kinase [K15011; EC 2.7.13.3]
  regA (NCTC10937_04578): DNA-binding response regulator [K15012]
  NCTC10937_03567: protein-tyrosine kinase [K16692; EC 2.7.10.3]
  dctB_3 (NCTC10937_04236): sensor histidine kinase [K17060; EC 2.7.13.3]
  dctD_4 (NCTC10937_04237): putative two-component system response regulator [K17061]
  yedZ (NCTC10937_04472): methionine sulfoxide reductase heme-binding subunit [K17247]
  oprD_4 (NCTC10937_01526): imipenem/basic amino acid-specific outer membrane pore [K18093; EC 3.4.21.-]
  oprD_5 (NCTC10937_02302): imipenem/basic amino acid-specific outer membrane pore [K18093; EC 3.4.21.-]
  oprD_6 (NCTC10937_02429): imipenem/basic amino acid-specific outer membrane pore [K18093; EC 3.4.21.-]
  barA_3 (NCTC10937_03921): response regulator receiver:ATP-binding region, ATPase-like:histidine kinase A, N-terminal [K20973; EC 2.7.13.3]
  luxQ_2 (NCTC10937_03276): periplasmic sensor hybrid histidine kinase [K20974; EC 2.7.13.3]
  NCTC10937_03810: Hpt domain-containing protein [K20976]
  afsQ1 (NCTC10937_03811): response regulator receiver:ATP-binding region, ATPase-like:stage II sporulation E [K20977]
  fecI_4 (NCTC10937_02826): heme uptake regulator [K23514]
  fecI_9 (NCTC10937_04322): RNA polymerase sigma-70 family protein [K23514]
  fecI_10 (NCTC10937_05283): putative iron-related RNA polymerase sigma factor [K23514]
  wzb (NCTC10937_03566): low molecular weight protein-tyrosine-phosphatase [K25307; EC 3.1.3.48]
  fixL_1 (NCTC10937_00882): sensory box histidine kinase [K27076; EC 2.7.13.3]
  fixJ_2 (NCTC10937_00879): putative two-component system response regulator [K27077]
  tadG (NCTC10937_00883): tight adherence protein G [K27080]

This pathway is Two-component system - Paucimonas lemoignei.
KEGG pathway plg02020
Class: Environmental Information Processing > Signal transduction
